Pathway: Valine, leucine and isoleucine degradation - Microcystis panniformis
KEGG pathway mpk00280
Organism: Microcystis panniformis (Prokaryotes > Bacteria > Cyanobacteriota > Microcystis)
Projected from a reference pathway through KEGG orthologs, so not all of it need apply to this organism.
Class: Metabolism > Amino acid metabolism

Reactions:
* L-Leucine <=> 4-Methyl-2-oxopentanoate. L-Leucine + 2-Oxoglutarate <=> 4-Methyl-2-oxopentanoate + L-Glutamate (R01090, EC 2.6.1.42). Catalysed by branched-chain amino acid aminotransferase: VL20_5615.
* Enzyme N6-(dihydrolipoyl)lysine => Enzyme N6-(lipoyl)lysine. Enzyme N6-(dihydrolipoyl)lysine + NAD+ <=> Enzyme N6-(lipoyl)lysine + NADH + H+ (R07618, EC 1.8.1.4). Catalysed by dihydrolipoyl dehydrogenase: VL20_5845.
* Acetyl-CoA <=> Acetoacetyl-CoA. 2 Acetyl-CoA <=> CoA + Acetoacetyl-CoA (R00238, EC 2.3.1.9). Catalysed by acetyl-CoA C-acetyltransferase: VL20_2952.
* (S)-3-Hydroxyisobutyrate <=> (S)-Methylmalonate semialdehyde. (S)-3-Hydroxyisobutyrate + NAD+ <=> (S)-Methylmalonate semialdehyde + NADH + H+ (R05066, EC 1.1.1.31). Catalysed by 3-hydroxyisobutyrate dehydrogenase: VL20_2823, VL20_1164.
* (S)-Methylmalonate semialdehyde => Methylmalonate. (S)-Methylmalonate semialdehyde + NAD+ + H2O <=> Methylmalonate + NADH + H+ (R03869, EC 1.2.1.3). Catalysed by aldehyde dehydrogenase (NAD+): VL20_6276.
* L-Valine <=> 3-Methyl-2-oxobutanoic acid. L-Valine + 2-Oxoglutarate <=> 3-Methyl-2-oxobutanoic acid + L-Glutamate (R01214, EC 2.6.1.42). Catalysed by branched-chain amino acid aminotransferase: VL20_5615.
* L-Isoleucine <=> (S)-3-Methyl-2-oxopentanoic acid. L-Isoleucine + 2-Oxoglutarate <=> (S)-3-Methyl-2-oxopentanoic acid + L-Glutamate (R02199, EC 2.6.1.42). Catalysed by branched-chain amino acid aminotransferase: VL20_5615.
